Glutathione metabolism in Saccharothrix saharensis

Class: Sulfur metabolism. Proteins placed by automatic annotation (unreviewed entries).

Member: gamma-glutamyltransferase (EC 2.3.2.2); glutathione gamma-glutamate hydrolase (EC 3.4.19.13). Genes: FHX81_6627 (A0A543JMV4)
  an N-terminal (5-L-glutamyl)-[peptide] + an alpha-amino acid = 5-L-glutamyl amino acid + an N-terminal L-alpha-aminoacyl-[peptide] [RHEA:23904]
  glutathione + H2O = L-cysteinylglycine + L-glutamate [RHEA:28807]
  an S-substituted glutathione + H2O = an S-substituted L-cysteinylglycine + L-glutamate [RHEA:59468]
